One subsystem of EMBL GEMs Fenollaria massiliensis 9401234, a genome-scale metabolic model of Fenollaria massiliensis 9401234: 9 reactions and 7 genes.
The model file names no subsystems; reactions are grouped by the subsystem or pathway that their identifiers have in BiGG, VMH, KEGG or MetaCyc, so a group may be only a fragment of its pathway.

- L-Cystathionine + H2O -> L-Homocysteine + Ammonium + Pyruvate in the cytosol. Cystathionine b-lyase (EC 4.4.1.8), encoded by WP_019213656.1.
- S-Adenosyl-L-homocysteine + H2O <-> Adenosine + L-Homocysteine in the cytosol. Adenosylhomocysteinase (EC 3.3.1.1), no gene assigned.
- 5-Methyltetrahydrofolate + L-Homocysteine -> H+ + L-Methionine + 5,6,7,8-Tetrahydrofolate in the cytosol. Methionine synthase (EC 2.1.1.13), encoded by WP_019213538.1 or WP_019214247.1.
- ATP + H2O + L-Methionine -> S-Adenosyl-L-methionine + Phosphate + Diphosphate in the cytosol. Methionine adenosyltransferase (EC 2.5.1.6), encoded by WP_019213992.1 or WP_019214114.1.
- S-Adenosyl-L-methionine + Cytosine <-> S-Adenosyl-L-homocysteine + H+ + 5-Methylcytosine in the cytosol. Cytosine 5 methyltransferase (EC 2.1.1.37), encoded by WP_019213990.1.
- Hydrogen peroxide + L-Methionine -> H2O + L-Methionine Sulfoxide in the cytosol. Methionine oxidation (spontaneous), spontaneous (no gene).
- L-Methionine Sulfoxide + Reduced thioredoxin -> H2O + L-Methionine + Oxidized thioredoxin in the cytosol. L-methionine-S-oxide reductase (EC 1.8.4.14), encoded by WP_019214517.1.
- Hydrogen peroxide + L-Methionine -> H2O + L-methionine-R-sulfoxide in the cytosol. Methionine oxidation 2 (spontaneous), spontaneous (no gene).
- L-methionine-R-sulfoxide + Reduced thioredoxin -> H2O + L-Methionine + Oxidized thioredoxin in the cytosol. L-methionine-R-sulfoxide reductase (EC 1.8.4.14), encoded by WP_019214517.1.

Genes: WP_019213656.1, WP_019213990.1, WP_019213992.1, WP_019214114.1, WP_019213538.1, WP_019214247.1, WP_019214517.1

Subsystem: Methionine Metabolism